Organism: Arachis duranensis
Source: PlantRegMap
Method: promoter motif matches that lie in conserved elements or pass the FunTFBS conservation filter

Targets with a functional binding site (FunTFBS) (14):
Aradu.22S7E, Aradu.3H35T, Aradu.4H3CB, Aradu.56I5W, Aradu.712AL, Aradu.C0FK0, Aradu.C5KI2, Aradu.FT3VE, Aradu.G7CKS, Aradu.Q5DZL, Aradu.R7VQG, Aradu.TF48T, Aradu.Y0QWH, Aradu.ZLM0J

Targets with a motif in a conserved element (130):
Aradu.XCN48, Aradu.XD00E, Aradu.GVT6K, Aradu.RM26Y, Aradu.L80FI, Aradu.506F3, Aradu.S9TW5, Aradu.HH067, Aradu.KD4Z4, Aradu.D9FL7, Aradu.DI4U4, Aradu.L4N39, Aradu.79L6D, Aradu.46TFL, Aradu.VRG75, Aradu.V95S0, Aradu.4LU2W, Aradu.CC8V7, Aradu.ZI3UL, Aradu.ZJQ7J, Aradu.AS2C0, Aradu.RFT1Y, Aradu.YDW81, Aradu.GH6V7, Aradu.33LQY,
Aradu.21GF9, Aradu.MA1DE, Aradu.A0W85, Aradu.NT1DH, Aradu.H9I5J, Aradu.A9FZ7, Aradu.RCT4K, Aradu.WQI5W, Aradu.NE93Q, Aradu.XF675, Aradu.SP7U9, Aradu.3GX6J, Aradu.Q67RD, Aradu.SV32V, Aradu.9TR9H, Aradu.F9BNV, Aradu.4KD32, Aradu.K2970, Aradu.7G9P8, Aradu.C1HUG, Aradu.LI4H0, Aradu.6K5NG, Aradu.M18SC, Aradu.MS621, Aradu.M0IUH,
Aradu.IZ7V8, Aradu.XZN3R, Aradu.BI6TR, Aradu.0H2L9, Aradu.EA4JI, Aradu.VX3TL, Aradu.52WLH, Aradu.KZ80F, Aradu.CCF8Z, Aradu.XHR0E, Aradu.672VX, Aradu.FP7U7, Aradu.J7E1J, Aradu.C5DEX, Aradu.YNR9K, Aradu.FF0QL, Aradu.Z12ET, Aradu.J364A, Aradu.TVX9T, Aradu.N68GL, Aradu.M39GH, Aradu.YS103, Aradu.KA3UP, Aradu.HRF9E, Aradu.4V30L,
Aradu.NJL3L, Aradu.LAA6N, Aradu.G0EI6, Aradu.B4C70, Aradu.XQZ5U, Aradu.PT6YJ, Aradu.T0VC2, Aradu.XJX4Z, Aradu.7C3YV, Aradu.AAX9L, Aradu.Z64IR, Aradu.B8U65, Aradu.K9G81, Aradu.1G3YF, Aradu.8C7UR, Aradu.0N518, Aradu.K3H5S, Aradu.CIE3S, Aradu.0X68Q, Aradu.RGQ6A, Aradu.SY4E9, Aradu.Q00U6, Aradu.X8TIY, Aradu.G9TPP, Aradu.LQT70,
Aradu.5L500, Aradu.0J935, Aradu.YTL0F, Aradu.LP36N, Aradu.UJ6A5, Aradu.PY4IF, Aradu.J3DKY, Aradu.9M132, Aradu.61ZNR, Aradu.HBI25, Aradu.K1394, Aradu.87NGS, Aradu.M2JJJ, Aradu.EW7BI, Aradu.A9I6U, Aradu.9484S, Aradu.UY6CA, Aradu.FA5K6, Aradu.DF86E, Aradu.LS7GT, Aradu.U2UP6, Aradu.YS8TJ, Aradu.60GK5, Aradu.JMD12, Aradu.U77H9,
Aradu.5PW7J, Aradu.VS58R, Aradu.B1VPF, Aradu.GE83I, Aradu.Q8588

Regulon: Aradu.1ES3P targets
